Organism: Vanilla planifolia
Source: MapMan bin assignment (PLAZA 5.0)

ER export (34):
HPP92_016905, HPP92_015341, HPP92_027174, HPP92_020205, HPP92_023290, HPP92_010934, HPP92_005368, HPP92_014980, HPP92_005369, HPP92_018270, HPP92_003010, HPP92_013150, HPP92_005334, HPP92_018182, HPP92_013337, HPP92_001385, HPP92_013205, HPP92_005259, HPP92_024857, HPP92_005331, HPP92_020222, HPP92_007011, HPP92_010978, HPP92_027546, HPP92_006996,
HPP92_001386, HPP92_007979, HPP92_017823, HPP92_020927, HPP92_027522, HPP92_017834, HPP92_006136, HPP92_014949, HPP92_017647

Golgi-ER retrograde (48):
HPP92_000196, HPP92_000240, HPP92_000906, HPP92_000940, HPP92_001559, HPP92_002195, HPP92_002817, HPP92_003175, HPP92_004778, HPP92_005318, HPP92_005319, HPP92_005328, HPP92_005529, HPP92_006979, HPP92_007000, HPP92_007785, HPP92_010850, HPP92_011229, HPP92_012790, HPP92_013200, HPP92_014350, HPP92_014376, HPP92_014652, HPP92_015679, HPP92_015947,
HPP92_015952, HPP92_016261, HPP92_016452, HPP92_016453, HPP92_016455, HPP92_016456, HPP92_016457, HPP92_017521, HPP92_018111, HPP92_018761, HPP92_019993, HPP92_021333, HPP92_021821, HPP92_021940, HPP92_021966, HPP92_022470, HPP92_022956, HPP92_022994, HPP92_023421, HPP92_027286, HPP92_027686, HPP92_028623, HPP92_028625

Post-Golgi (302):
HPP92_017123, HPP92_018657, HPP92_012799, HPP92_017154, HPP92_008883, HPP92_017150, HPP92_000526, HPP92_019829, HPP92_009004, HPP92_003220, HPP92_002555, HPP92_002132, HPP92_004593, HPP92_006173, HPP92_008982, HPP92_020597, HPP92_028079, HPP92_002886, HPP92_027775, HPP92_000077, HPP92_002998, HPP92_020704, HPP92_000781, HPP92_012947, HPP92_007127,
HPP92_013348, HPP92_012906, HPP92_027773, HPP92_012149, HPP92_024117, HPP92_007936, HPP92_007481, HPP92_006598, HPP92_016966, HPP92_012537, HPP92_019799, HPP92_017996, HPP92_005563, HPP92_023513, HPP92_003829, HPP92_003508, HPP92_003835, HPP92_019341, HPP92_018056, HPP92_019716, HPP92_010109, HPP92_021680, HPP92_026474, HPP92_013453, HPP92_023309,
HPP92_004167, HPP92_009032, HPP92_011459, HPP92_025886, HPP92_026639, HPP92_006006, HPP92_018040, HPP92_001680, HPP92_010677, HPP92_026383, HPP92_023537, HPP92_003730, HPP92_027811, HPP92_000053, HPP92_003502, HPP92_016391, HPP92_018649, HPP92_016062, HPP92_012850, HPP92_004027, HPP92_027259, HPP92_022686, HPP92_006305, HPP92_021506, HPP92_000929,
HPP92_013215, HPP92_019708, HPP92_016137, HPP92_027243, HPP92_004246, HPP92_011464, HPP92_018382, HPP92_018068, HPP92_022585, HPP92_002120, HPP92_024789, HPP92_024583, HPP92_022600, HPP92_003321, HPP92_017388, HPP92_022860, HPP92_006174, HPP92_023796, HPP92_021917, HPP92_022996, HPP92_020061, HPP92_020357, HPP92_028369, HPP92_002799, HPP92_019822,
HPP92_004427, HPP92_016148, HPP92_012844, HPP92_018399, HPP92_007042, HPP92_022685, HPP92_015824, HPP92_025999, HPP92_013470, HPP92_016956, HPP92_017022, HPP92_028204, HPP92_027190, HPP92_007041, HPP92_012302, HPP92_018271, HPP92_026382, HPP92_008472, HPP92_006235, HPP92_008167, HPP92_015529, HPP92_007243, HPP92_009387, HPP92_002014, HPP92_020666,
HPP92_011387, HPP92_012853, HPP92_001579, HPP92_017775, HPP92_016698, HPP92_001206, HPP92_025748, HPP92_006225, HPP92_020703, HPP92_026381, HPP92_023993, HPP92_022684, HPP92_013262, HPP92_002118, HPP92_012843, HPP92_024515, HPP92_020004, HPP92_012928, HPP92_025513, HPP92_021237, HPP92_021768, HPP92_002097, HPP92_020312, HPP92_023080, HPP92_020360,
HPP92_024365, HPP92_019074, HPP92_026021, HPP92_022568, HPP92_020359, HPP92_015640, HPP92_023205, HPP92_015489, HPP92_023609, HPP92_013929, HPP92_014215, HPP92_001528, HPP92_017268, HPP92_026684, HPP92_023728, HPP92_011415, HPP92_006237, HPP92_024632, HPP92_009392, HPP92_008911, HPP92_026798, HPP92_005945, HPP92_021916, HPP92_003691, HPP92_024903,
HPP92_022739, HPP92_022573, HPP92_006187, HPP92_013368, HPP92_025989, HPP92_001495, HPP92_008317, HPP92_004247, HPP92_012229, HPP92_024264, HPP92_009859, HPP92_023150, HPP92_012528, HPP92_014635, HPP92_009606, HPP92_006366, HPP92_008916, HPP92_013343, HPP92_024163, HPP92_017664, HPP92_019335, HPP92_015721, HPP92_009630, HPP92_008482, HPP92_004181,
HPP92_002505, HPP92_012845, HPP92_018067, HPP92_027234, HPP92_021469, HPP92_006479, HPP92_023429, HPP92_024788, HPP92_019479, HPP92_024443, HPP92_014038, HPP92_004888, HPP92_000773, HPP92_001784, HPP92_022834, HPP92_025065, HPP92_007761, HPP92_009689, HPP92_022569, HPP92_004010, HPP92_012348, HPP92_003140, HPP92_010100, HPP92_017863, HPP92_018348,
HPP92_006637, HPP92_026693, HPP92_017277, HPP92_012177, HPP92_024523, HPP92_004387, HPP92_001959, HPP92_013216, HPP92_004499, HPP92_021137, HPP92_017799, HPP92_028038, HPP92_023422, HPP92_019990, HPP92_002181, HPP92_028368, HPP92_027850, HPP92_001461, HPP92_020812, HPP92_006835, HPP92_009846, HPP92_027270, HPP92_023134, HPP92_027249, HPP92_000809,
HPP92_017031, HPP92_019856, HPP92_005533, HPP92_018349, HPP92_024145, HPP92_002905, HPP92_020811, HPP92_001572, HPP92_010703, HPP92_021772, HPP92_020433, HPP92_010793, HPP92_000857, HPP92_005236, HPP92_026238, HPP92_022814, HPP92_025523, HPP92_020527, HPP92_015648, HPP92_027738, HPP92_001212, HPP92_001785, HPP92_004542, HPP92_002937, HPP92_007674,
HPP92_002719, HPP92_021513, HPP92_014634, HPP92_011376, HPP92_009917, HPP92_016168, HPP92_028583, HPP92_008092, HPP92_026208, HPP92_012819, HPP92_025659, HPP92_009244, HPP92_007339, HPP92_010871, HPP92_004649, HPP92_025308, HPP92_001753, HPP92_007300, HPP92_023558, HPP92_000105, HPP92_017611, HPP92_004405, HPP92_011033, HPP92_024256, HPP92_019684,
HPP92_019105, HPP92_013952

Endocytic (81):
HPP92_000519, HPP92_000956, HPP92_001809, HPP92_001822, HPP92_001972, HPP92_002042, HPP92_002464, HPP92_002479, HPP92_002530, HPP92_002533, HPP92_002570, HPP92_002965, HPP92_003022, HPP92_003053, HPP92_003777, HPP92_004460, HPP92_004673, HPP92_004802, HPP92_007402, HPP92_008149, HPP92_008502, HPP92_009016, HPP92_010635, HPP92_010903, HPP92_011091,
HPP92_011993, HPP92_012005, HPP92_012014, HPP92_012587, HPP92_012942, HPP92_012943, HPP92_012952, HPP92_013139, HPP92_013213, HPP92_013264, HPP92_013268, HPP92_015778, HPP92_015858, HPP92_015864, HPP92_016002, HPP92_016070, HPP92_017240, HPP92_017326, HPP92_017929, HPP92_017989, HPP92_018095, HPP92_018307, HPP92_018391, HPP92_018416, HPP92_018678,
HPP92_018694, HPP92_018961, HPP92_019068, HPP92_019073, HPP92_019079, HPP92_019772, HPP92_020108, HPP92_020326, HPP92_020787, HPP92_020831, HPP92_020850, HPP92_020851, HPP92_022156, HPP92_022283, HPP92_022432, HPP92_022615, HPP92_022617, HPP92_023365, HPP92_023812, HPP92_024321, HPP92_024871, HPP92_025876, HPP92_026099, HPP92_026419, HPP92_026420,
HPP92_026701, HPP92_027533, HPP92_027568, HPP92_027896, HPP92_028164, HPP92_028380

Exocytic (41):
HPP92_021000, HPP92_009737, HPP92_016413, HPP92_004201, HPP92_011741, HPP92_011335, HPP92_007831, HPP92_012824, HPP92_007832, HPP92_008089, HPP92_024134, HPP92_016941, HPP92_010125, HPP92_022912, HPP92_005475, HPP92_017860, HPP92_023158, HPP92_022768, HPP92_012835, HPP92_026868, HPP92_006343, HPP92_012437, HPP92_002340, HPP92_015379, HPP92_017781,
HPP92_026146, HPP92_022853, HPP92_006211, HPP92_003207, HPP92_016597, HPP92_006943, HPP92_010315, HPP92_025253, HPP92_001091, HPP92_014060, HPP92_010679, HPP92_012533, HPP92_006946, HPP92_019089, HPP92_017951, HPP92_003241

MapMan bin: Vesicle trafficking
Identifier: 22
Child terms with annotated genes: Vesicle trafficking > ER export trafficking (34); Vesicle trafficking > Golgi-ER retrograde trafficking (48); Vesicle trafficking > post-Golgi trafficking (302); Vesicle trafficking > endocytic trafficking (81); Vesicle trafficking > exocytic trafficking (41)
